Lipoprotein biosynthesis (diacylglyceryl transfer) in Shewanella denitrificans OS217

Class: Protein modification. Proteins placed by automatic annotation (unreviewed entries).

Member: phosphatidylglycerol--prolipoprotein diacylglyceryl transferase (EC 2.5.1.145). Genes: lgt (Sden_1079, Q12QA9)
  L-cysteinyl-[prolipoprotein] + a 1,2-diacyl-sn-glycero-3-phospho-(1'-sn-glycerol) = an S-1,2-diacyl-sn-glyceryl-L-cysteinyl-[prolipoprotein] + sn-glycerol 1-phosphate + H(+) [RHEA:56712]
